2-deoxy-D-ribose 1-phosphate degradation in Candidatus Pantoea deserta

Class: Carbohydrate degradation. Proteins placed by automatic annotation (unreviewed entries).

Sub-pathway: D-glyceraldehyde 3-phosphate and acetaldehyde from 2-deoxy-alpha-D-ribose 1-phosphate
Step 2 of 2: deoxyribose-phosphate aldolase (EC 4.1.2.4). Genes: deoC (BBB56_14085, A0A3N4NX15)
  2-deoxy-D-ribose 5-phosphate = D-glyceraldehyde 3-phosphate + acetaldehyde [RHEA:12821]
